Organism: Daucus carota
Source: MapMan bin assignment (PLAZA 5.0)

Genes assigned to this bin (3):
- DCAR_016869
- DCAR_013691
- DCAR_009678

MapMan bin: Chromatin organisation > post-translational histone modification > histone acetylation > NuA4 histone acetyltransferase complex > Piccolo module > methylation reader component ING1
Identifier: 12.3.1.1.1.4
Parent bin: Chromatin organisation > post-translational histone modification > histone acetylation > NuA4 histone acetyltransferase complex > Piccolo module
